A KEGG organism pathway
Organism: Euwallacea similis (Eukaryotes > Animals > Insects > Coleoptera)
The steps and any description are KEGG's general ones. This genome's genes are matched to them by orthology.

## Reactions
  (1R,2S)-Naphthalene 1,2-oxide => (1R)-Hydroxy-(2R)-glutathionyl-1,2-dihydronaphthalene. (1R,2S)-Naphthalene 1,2-oxide + Glutathione <=> (1R)-Hydroxy-(2R)-glutathionyl-1,2-dihydronaphthalene (R07002, EC 2.5.1.18). Catalysed by glutathione S-transferase: 136408073, GstT3 (136408657), 136408728, gfzf (136413335), 136414234, 136414236, 136415485, 136416665, 136416673, 136416682, 136416691, 136417546, 136419407, 136419834; prostaglandin-H2 D-isomerase / glutathione transferase: 136409999, 136411301, 136414547, 136414550, 136414551.
  1,2-Dihydronaphthalene-1,2-diol => Naphthalene-1,2-diol. 1,2-Dihydronaphthalene-1,2-diol + NADP+ <=> Naphthalene-1,2-diol + NADPH + H+ (R07015, EC 1.3.1.20). Catalysed by dihydrodiol dehydrogenase / D-xylose 1-dehydrogenase (NADP): 136408109.
  (1S,2R)-Naphthalene 1,2-oxide => (1R)-Glutathionyl-(2R)-hydroxy-1,2-dihydronaphthalene. (1S,2R)-Naphthalene 1,2-oxide + Glutathione <=> (1R)-Glutathionyl-(2R)-hydroxy-1,2-dihydronaphthalene (R07003, EC 2.5.1.18). Catalysed by glutathione S-transferase: 136408073, GstT3, 136408728, gfzf, 136414234, 136414236, 136415485, 136416665, 136416673, 136416682, 136416691, 136417546, 136419407, 136419834; prostaglandin-H2 D-isomerase / glutathione transferase: 136409999, 136411301, 136414547, 136414550, 136414551.
  (1S,2R)-Naphthalene 1,2-oxide => (1S)-Hydroxy-(2S)-glutathionyl-1,2-dihydronaphthalene. (1S,2R)-Naphthalene 1,2-oxide + Glutathione <=> (1S)-Hydroxy-(2S)-glutathionyl-1,2-dihydronaphthalene (R07004, EC 2.5.1.18). Catalysed by glutathione S-transferase: 136408073, GstT3, 136408728, gfzf, 136414234, 136414236, 136415485, 136416665, 136416673, 136416682, 136416691, 136417546, 136419407, 136419834; prostaglandin-H2 D-isomerase / glutathione transferase: 136409999, 136411301, 136414547, 136414550, 136414551.
  1-Nitronaphthalene-7,8-oxide => 1-Nitro-7-hydroxy-8-glutathionyl-7,8-dihydronaphthalene. 1-Nitronaphthalene-7,8-oxide + Glutathione <=> 1-Nitro-7-hydroxy-8-glutathionyl-7,8-dihydronaphthalene (R07023, EC 2.5.1.18). Catalysed by glutathione S-transferase: 136408073, GstT3, 136408728, gfzf, 136414234, 136414236, 136415485, 136416665, 136416673, 136416682, 136416691, 136417546, 136419407, 136419834; prostaglandin-H2 D-isomerase / glutathione transferase: 136409999, 136411301, 136414547, 136414550, 136414551.
  1-Nitronaphthalene-7,8-oxide => 1-Nitro-7-glutathionyl-8-hydroxy-7,8-dihydronaphthalene. 1-Nitronaphthalene-7,8-oxide + Glutathione <=> 1-Nitro-7-glutathionyl-8-hydroxy-7,8-dihydronaphthalene (R07024, EC 2.5.1.18). Catalysed by glutathione S-transferase: 136408073, GstT3, 136408728, gfzf, 136414234, 136414236, 136415485, 136416665, 136416673, 136416682, 136416691, 136417546, 136419407, 136419834; prostaglandin-H2 D-isomerase / glutathione transferase: 136409999, 136411301, 136414547, 136414550, 136414551.
  1-Nitronaphthalene-5,6-oxide => 1-Nitro-5-hydroxy-6-glutathionyl-5,6-dihydronaphthalene. 1-Nitronaphthalene-5,6-oxide + Glutathione <=> 1-Nitro-5-hydroxy-6-glutathionyl-5,6-dihydronaphthalene (R07025, EC 2.5.1.18). Catalysed by glutathione S-transferase: 136408073, GstT3, 136408728, gfzf, 136414234, 136414236, 136415485, 136416665, 136416673, 136416682, 136416691, 136417546, 136419407, 136419834; prostaglandin-H2 D-isomerase / glutathione transferase: 136409999, 136411301, 136414547, 136414550, 136414551.
  1-Nitronaphthalene-5,6-oxide => 1-Nitro-5-glutathionyl-6-hydroxy-5,6-dihydronaphthalene. 1-Nitronaphthalene-5,6-oxide + Glutathione <=> 1-Nitro-5-glutathionyl-6-hydroxy-5,6-dihydronaphthalene (R07026, EC 2.5.1.18). Catalysed by glutathione S-transferase: 136408073, GstT3, 136408728, gfzf, 136414234, 136414236, 136415485, 136416665, 136416673, 136416682, 136416691, 136417546, 136419407, 136419834; prostaglandin-H2 D-isomerase / glutathione transferase: 136409999, 136411301, 136414547, 136414550, 136414551.
  Bromobenzene-3,4-oxide => 3,4-Dihydro-3-hydroxy-4-S-glutathionyl bromobenzene. Bromobenzene-3,4-oxide + Glutathione <=> 3,4-Dihydro-3-hydroxy-4-S-glutathionyl bromobenzene (R07069, EC 2.5.1.18). Catalysed by glutathione S-transferase: 136408073, GstT3, 136408728, gfzf, 136414234, 136414236, 136415485, 136416665, 136416673, 136416682, 136416691, 136417546, 136419407, 136419834; prostaglandin-H2 D-isomerase / glutathione transferase: 136409999, 136411301, 136414547, 136414550, 136414551.
  Bromobenzene-2,3-oxide => 2,3-Dihydro-2-S-glutathionyl-3-hydroxy bromobenzene. Bromobenzene-2,3-oxide + Glutathione <=> 2,3-Dihydro-2-S-glutathionyl-3-hydroxy bromobenzene (R07070, EC 2.5.1.18). Catalysed by glutathione S-transferase: 136408073, GstT3, 136408728, gfzf, 136414234, 136414236, 136415485, 136416665, 136416673, 136416682, 136416691, 136417546, 136419407, 136419834; prostaglandin-H2 D-isomerase / glutathione transferase: 136409999, 136411301, 136414547, 136414550, 136414551.
  Benzo[a]pyrene-7,8-dihydrodiol => 7,8-Dihydro-7-hydroxy-8-S-glutathionyl-benzo[a]pyrene. Benzo[a]pyrene-7,8-dihydrodiol + Glutathione <=> 7,8-Dihydro-7-hydroxy-8-S-glutathionyl-benzo[a]pyrene + H2O (R07084, EC 2.5.1.18). Catalysed by glutathione S-transferase: 136408073, GstT3, 136408728, gfzf, 136414234, 136414236, 136415485, 136416665, 136416673, 136416682, 136416691, 136417546, 136419407, 136419834; prostaglandin-H2 D-isomerase / glutathione transferase: 136409999, 136411301, 136414547, 136414550, 136414551.
  Benzo[a]pyrene-4,5-oxide => 4,5-Dihydro-4-hydroxy-5-S-glutathionyl-benzo[a]pyrene. Benzo[a]pyrene-4,5-oxide + Glutathione <=> 4,5-Dihydro-4-hydroxy-5-S-glutathionyl-benzo[a]pyrene (R07083, EC 2.5.1.18). Catalysed by glutathione S-transferase: 136408073, GstT3, 136408728, gfzf, 136414234, 136414236, 136415485, 136416665, 136416673, 136416682, 136416691, 136417546, 136419407, 136419834; prostaglandin-H2 D-isomerase / glutathione transferase: 136409999, 136411301, 136414547, 136414550, 136414551.
  2,2-Dichloroacetaldehyde => S-(2,2-Dichloro-1-hydroxy)ethyl glutathione. 2,2-Dichloroacetaldehyde + Glutathione <=> S-(2,2-Dichloro-1-hydroxy)ethyl glutathione (R07091, EC 2.5.1.18). Catalysed by glutathione S-transferase: 136408073, GstT3, 136408728, gfzf, 136414234, 136414236, 136415485, 136416665, 136416673, 136416682, 136416691, 136417546, 136419407, 136419834; prostaglandin-H2 D-isomerase / glutathione transferase: 136409999, 136411301, 136414547, 136414550, 136414551.
  1,1-Dichloroethylene epoxide => 2-(S-Glutathionyl)acetyl chloride. 1,1-Dichloroethylene epoxide + Glutathione <=> 2-(S-Glutathionyl)acetyl chloride + Hydrochloric acid (R07092, EC 2.5.1.18). Catalysed by glutathione S-transferase: 136408073, GstT3, 136408728, gfzf, 136414234, 136414236, 136415485, 136416665, 136416673, 136416682, 136416691, 136417546, 136419407, 136419834; prostaglandin-H2 D-isomerase / glutathione transferase: 136409999, 136411301, 136414547, 136414550, 136414551.
  2-(S-Glutathionyl)acetyl chloride => 2-(S-Glutathionyl)acetyl glutathione. 2-(S-Glutathionyl)acetyl chloride + Glutathione <=> 2-(S-Glutathionyl)acetyl glutathione + Hydrochloric acid (R07094, EC 2.5.1.18). Catalysed by glutathione S-transferase: 136408073, GstT3, 136408728, gfzf, 136414234, 136414236, 136415485, 136416665, 136416673, 136416682, 136416691, 136417546, 136419407, 136419834; prostaglandin-H2 D-isomerase / glutathione transferase: 136409999, 136411301, 136414547, 136414550, 136414551.
  Chloroacetyl chloride => S-(2-Chloroacetyl)glutathione. Chloroacetyl chloride + Glutathione <=> S-(2-Chloroacetyl)glutathione + Hydrochloric acid (R07093, EC 2.5.1.18). Catalysed by glutathione S-transferase: 136408073, GstT3, 136408728, gfzf, 136414234, 136414236, 136415485, 136416665, 136416673, 136416682, 136416691, 136417546, 136419407, 136419834; prostaglandin-H2 D-isomerase / glutathione transferase: 136409999, 136411301, 136414547, 136414550, 136414551.
  Chloral hydrate => Trichloroacetate. Chloral hydrate + NAD+ <=> Trichloroacetate + NADH + H+ (R07104, EC 1.2.1.5). Catalysed by aldehyde dehydrogenase (NAD(P)+): 136411280.
  Chloral hydrate => Trichloroethanol. Chloral hydrate + NADH + H+ <=> Trichloroethanol + NAD+ + H2O (R07105, EC 1.1.1.1). Catalysed by S-(hydroxymethyl)glutathione dehydrogenase / alcohol dehydrogenase: Fdh (136408881).
  Trichloroethanol <=> Trichloroethanol glucuronide. Trichloroethanol + UDP-glucuronate <=> Trichloroethanol glucuronide + UDP (R07106, EC 2.4.1.17). Catalysed by glucuronosyltransferase: 136409627, 136416253, 136416271, 136416273, 136419640.
  Trichloroethene => S-(1,2-Dichlorovinyl)glutathione. Trichloroethene + Glutathione <=> S-(1,2-Dichlorovinyl)glutathione + Hydrochloric acid (R07100, EC 2.5.1.18). Catalysed by glutathione S-transferase: 136408073, GstT3, 136408728, gfzf, 136414234, 136414236, 136415485, 136416665, 136416673, 136416682, 136416691, 136417546, 136419407, 136419834; prostaglandin-H2 D-isomerase / glutathione transferase: 136409999, 136411301, 136414547, 136414550, 136414551.
  2-Bromoacetaldehyde => S-(Formylmethyl)glutathione. 2-Bromoacetaldehyde + Glutathione <=> S-(Formylmethyl)glutathione + Hydrobromic acid (R07116, EC 2.5.1.18). Catalysed by glutathione S-transferase: 136408073, GstT3, 136408728, gfzf, 136414234, 136414236, 136415485, 136416665, 136416673, 136416682, 136416691, 136417546, 136419407, 136419834; prostaglandin-H2 D-isomerase / glutathione transferase: 136409999, 136411301, 136414547, 136414550, 136414551.
  1,2-Dibromoethane => Glutathione episulfonium ion. 1,2-Dibromoethane + Glutathione + H+ <=> Glutathione episulfonium ion + 2 Hydrobromic acid (R07113, EC 2.5.1.18). Catalysed by glutathione S-transferase: 136408073, GstT3, 136408728, gfzf, 136414234, 136414236, 136415485, 136416665, 136416673, 136416682, 136416691, 136417546, 136419407, 136419834; prostaglandin-H2 D-isomerase / glutathione transferase: 136409999, 136411301, 136414547, 136414550, 136414551.
  Aflatoxin B1-exo-8,9-epoxide => Aflatoxin B1exo-8,9-epoxide-GSH. Aflatoxin B1-exo-8,9-epoxide + Glutathione <=> Aflatoxin B1exo-8,9-epoxide-GSH (R09409, EC 2.5.1.18). Catalysed by glutathione S-transferase: 136408073, GstT3, 136408728, gfzf, 136414234, 136414236, 136415485, 136416665, 136416673, 136416682, 136416691, 136417546, 136419407, 136419834; prostaglandin-H2 D-isomerase / glutathione transferase: 136409999, 136411301, 136414547, 136414550, 136414551.
  4-(N-Nitrosomethylamino)-1-(3-pyridyl)-1-butanone => 4-(Methylnitrosamino)-1-(3-pyridyl)-1-butanol. 4-(N-Nitrosomethylamino)-1-(3-pyridyl)-1-butanone + NADPH + H+ <=> 4-(Methylnitrosamino)-1-(3-pyridyl)-1-butanol + NADP+ (R09420, EC 1.1.1.184). Catalysed by carbonyl reductase 1: 136420199, 136420200.
  Links 4-(Methylnitrosamino)-1-(3-pyridyl)-1-butanol and 4-(Methylnitrosamino)-1-(3-pyridyl)-1-butanol glucuronide. 4-(Methylnitrosamino)-1-(3-pyridyl)-1-butanol + UDP-glucuronate <=> 4-(Methylnitrosamino)-1-(3-pyridyl)-1-butanol glucuronide + UDP (R09426, EC 2.4.1.17). Catalysed by glucuronosyltransferase: 136409627, 136416253, 136416271, 136416273, 136419640.
  Links 4-(Methylnitrosamino)-1-(3-pyridyl)-1-butanol and NNAL-N-glucuronide. 4-(Methylnitrosamino)-1-(3-pyridyl)-1-butanol + UDP-glucuronate <=> NNAL-N-glucuronide + UDP (R09427, EC 2.4.1.17). Catalysed by glucuronosyltransferase: 136409627, 136416253, 136416271, 136416273, 136419640.

## Other genes on the map
  136418141

Name of this pathway: Metabolism of xenobiotics by cytochrome P450 - Euwallacea similis
KEGG pathway esim00980
Class: Metabolism > Xenobiotics biodegradation and metabolism
